Reactions with no subsystem in Aeromonas cavernicola (part 2 of 3)
Subsystem of Aeromonadaceae.ensembl (danielriosgarza/NutritionOrNature), a genome-scale metabolic model of Aeromonas cavernicola. It holds 495 reactions and 344 genes.

- 5-methyl-3-oxo-hexanoyl-ACP + H+ + NADPH -> NADP + 5-methyl-3-hydroxy-hexanoyl-ACP in the cytosol. 5-methyl-3-oxo-hexanoyl-ACP:NADP+ oxidoreductase (EC 1.1.1.0), no gene assigned.
- 5-methyl-3-hydroxy-hexanoyl-ACP -> 5-methyl-trans-hex-2-enoyl-ACP + H2O in the cytosol. 5-methyl-3-hydroxy-hexanoyl-ACP hydro-lyase (EC 4.2.1.0), no gene assigned.
- NADPH + H+ + 5-methyl-trans-hex-2-enoyl-ACP -> NADP + 5-methyl-hexanoyl-ACP in the cytosol. 5-methyl-trans-hex-2-enoyl-ACP:NADP+ oxidoreductase (A-specific) (EC 1.3.1.0), no gene assigned.
- H+ + 5-methyl-trans-hex-2-enoyl-ACP + NADH -> NAD + 5-methyl-hexanoyl-ACP in the cytosol. 5-methyl-trans-hex-2-enoyl-ACP:NAD+ oxidoreductase (A-specific) (EC 1.3.1.0), no gene assigned.
- 4-methyl-3-oxo-pentanoyl-ACP + H+ + NADPH <-> 4-methyl-3-hydroxy-pentanoyl-ACP + NADP in the cytosol. 4-methyl-3-oxo-pentanoyl-ACP:NADP+ oxidoreductase (EC 1.1.1.0), encoded by 502790.5.peg.1099 or 502790.5.peg.3235.
- H+ + 4-methyl-3-oxo-hexanoyl-ACP + NADPH -> NADP + 4-methyl-3-hydroxy-hexanoyl-ACP in the cytosol. 4-methyl-3-oxo-hexanoyl-ACP:NADP+ oxidoreductase (EC 1.1.1.0), no gene assigned.
- 4-methyl-3-hydroxy-hexanoyl-ACP -> 4-methyl-trans-hex-2-enoyl-ACP + H2O in the cytosol. 4-methyl-3-hydroxy-hexanoyl-ACP hydro-lyase (EC 4.2.1.0), no gene assigned.
- NADPH + 4-methyl-trans-hex-2-enoyl-ACP + H+ -> 4-methyl-hexanoyl-ACP + NADP in the cytosol. 4-methyl-trans-hex-2-enoyl-ACP:NADP+ oxidoreductase (A-specific) (EC 1.3.1.0), no gene assigned.
- 4-methyl-trans-hex-2-enoyl-ACP + H+ + NADH -> 4-methyl-hexanoyl-ACP + NAD in the cytosol. 4-methyl-trans-hex-2-enoyl-ACP:NAD+ oxidoreductase (A-specific) (EC 1.3.1.0), no gene assigned.
- H2O + 1-octadecanoyl-sn-glycerol 3-phosphate <-> Glycerol-3-phosphate + H+ + ocdca in the cytosol. Lysophospholipase L1 (2-acylglycerophosphotidate, n-C18:0) (periplasm) (EC 3.1.1.5), encoded by 1006623.3.peg.3911.
- CDP-1,2-dihexadecanoylglycerol + Glycerol-3-phosphate <-> Phosphatidylglycerophosphate dihexadecanoyl + CMP in the cytosol. Phosphatidylglycerol synthase (n-C16:0) (EC 2.7.8.5), encoded by 1006623.3.peg.1291.
- H2O + Phosphatidylglycerophosphate dihexadecanoyl -> H+ + Phosphate + Phosphatidylglycerol dihexadecanoyl in the cytosol. phosphatidylglycerol phosphate phosphatase (n-C16:0) (EC 3.1.3.27), encoded by 1006623.3.peg.253.
- Glycerol-3-phosphate + CDP-1,2-dioctadec-11-enoylglycerol <-> Phosphatidylglycerophosphate dioctadec-11-enoyl + CMP in the cytosol. Phosphatidylglycerol synthase (n-C18:1) (EC 2.7.8.5), encoded by 1006623.3.peg.1291.
- Phosphatidylglycerophosphate dioctadec-11-enoyl + H2O -> Phosphatidylglycerol dioctadec-11-enoyl + H+ + Phosphate in the cytosol. phosphatidylglycerol phosphate phosphatase (n-C18:1) (EC 3.1.3.27), encoded by 1006623.3.peg.253.
- H2O + 2-octadecanoyl-sn-glycerol 3-phosphate <-> Glycerol-3-phosphate + 2 H+ + ocdca in the cytosol. Lysophospholipase L2 (2-acylglycerophosphotidate, n-C18:0) (EC 3.1.1.5), encoded by 1006623.3.peg.3911.
- CDP-1,2-diisohexadecanoylglycerol + Glycerol-3-phosphate <-> CMP + Diisohexadecanoylphosphatidylglycerophosphate in the cytosol. isohexadecanoyl-CDPdiacylglycerol:sn-glycerol-3-phosphate 3-phosphatidyltransferase (EC 2.7.8.5), encoded by 1006623.3.peg.1291.
- Diisohexadecanoylphosphatidylglycerophosphate + H2O -> Phosphate + H+ + Diisohexadecanoylphosphatidylglycerol in the cytosol. isohexadecanoyl-Phosphatidylglycerophosphate phosphohydrolase (EC 3.1.3.27), encoded by 1006623.3.peg.253.
- 2-hexadec-9-enoyl-sn-glycerol 3-phosphate + H2O <-> Glycerol-3-phosphate + 2 H+ + hexadecenoate in the cytosol. Lysophospholipase L2 (2-acylglycerophosphotidate, n-C16:1) (EC 3.1.1.5), encoded by 1006623.3.peg.3911.
- Glycerol-3-phosphate + Menaquinone 8 -> Glycerone-phosphate + Menaquinol 8 in the cytosol. glycerol-3-phosphate dehydrogenase (menaquinone-8) (EC 1.1.99.5), encoded by 1006623.3.peg.1058 or (1006623.3.peg.3218 and (1006623.3.peg.4056 or 1006623.3.peg.3219)).
- Glycerone-phosphate + H2O -> Phosphate + Glycerone in the cytosol. Glycerone phosphate phosphohydrolase (alkaline optimum) (EC 3.1.3.1, 3.1.3.2), encoded by 1006623.3.peg.2994 or 1006623.3.peg.2993.
- Q + Glycerol-3-phosphate <-> QH2 + Glycerone-phosphate in the cytosol. sn-glycerol 3-phosphate:ubiquinone oxidoreductase (EC 1.1.5.3), encoded by 347534.5.peg.3559.
- Glycerol-3-phosphate + Chinone <-> Quinol + Glycerone-phosphate in the cytosol. sn-glycerol 3-phosphate:quinone oxidoreductase (EC 1.1.5.3), encoded by 347534.5.peg.3559.
- Arbutin-6P + H2O <-> Quinol + D-glucose-6-phosphate in the cytosol. Arbutin 6-phosphate glucohydrolase (EC 3.2.1.86), encoded by 1006623.3.peg.1783.
- D-glucose-6-phosphate <-> D-fructose-6-phosphate in the cytosol. D-glucose-6-phosphate aldose-ketose-isomerase (EC 5.3.1.9), encoded by 1006623.3.peg.3438.
- D-fructose-6-phosphate + ADP <-> D-fructose-1,6-bisphosphate + 2 H+ + AMP in the cytosol. ADP:D-fructose-6-phosphate 1-phosphotransferase (EC 2.7.1.146), encoded by 1006623.3.peg.1678 or 1006623.3.peg.1409.
- NAD + D-mannitol-1-phosphate <-> D-fructose-6-phosphate + H+ + NADH in the cytosol. D-Mannitol-1-phosphate:NAD+ 5-oxidoreductase (EC 1.1.1.17), encoded by 1006623.3.peg.2179 or 1006623.3.peg.2179.
- D-mannose-6-phosphate <-> D-fructose-6-phosphate in the cytosol. D-mannose-6-phosphate aldose-ketose-isomerase (EC 5.3.1.8), encoded by 1006623.3.peg.2712 or 1006623.3.peg.1024.
- D-Fructose 2,6-bisphosphate + H2O <-> Phosphate + 2 H+ + D-fructose-6-phosphate in the cytosol. beta-D-fructose-2,6-bisphosphate 2-phosphohydrolase (EC 3.1.3.46), encoded by 1006623.3.peg.2203 or 1006623.3.peg.330.
- ATP + D-Fructose <-> H+ + D-fructose-6-phosphate + ADP in the cytosol. ATP:D-fructose 6-phosphotransferase (EC 2.7.1.1, 2.7.1.4), encoded by 1114880.3.peg.691.
- GDP-glucose + D-glucose-6-phosphate <-> GDP + Trehalose 6-phosphate in the cytosol. GDPglucose:D-glucose-6-phosphate 1-alpha-D-glucosyltransferase (EC 2.4.1.36), encoded by 1283284.3.peg.154.
- Quinol + 2 NO <-> Nitrous oxide + H2O + Chinone in the cytosol. Nitrous-oxide:(acceptor) oxidoreductase (NO-forming) (EC 1.7.99.7), encoded by 129578.3.peg.131.
- H+ + NADH + Nitrous oxide -> NAD + N2 + H2O in the cytosol. Nitrogen:(NAD) oxidoreductase (N2O-forming) (EC 1.7.99.6), encoded by 1324960.19.peg.1292.
- Menaquinol 8 + Fumarate <-> Menaquinone 8 + Succinate in the cytosol. fumarate reductase (EC 1.3.99.1), encoded by 1006623.3.peg.3749 or (1006623.3.peg.3732 and 1006623.3.peg.3731 and 1006623.3.peg.3748 and 1006623.3.peg.3747 and 1006623.3.peg.3729) or (1006623.3.peg.3749 and 1006623.3.peg.3750).
- ProtoporphyrinogenIX + 3 Fumarate <-> 3 Succinate + Protoporphyrin in the cytosol. protoporphyrinogen oxidase (anaerobic) (EC 1.3.3.4), encoded by 1006623.3.peg.543.
- 2-Demethylmenaquinol 8 + Fumarate <-> 2-Demethylmenaquinone 8 + Succinate in the cytosol. fumarate reductase (EC 1.3.99.1), encoded by 1006623.3.peg.3749 or (1006623.3.peg.3732 and 1006623.3.peg.3731 and 1006623.3.peg.3729 and 1006623.3.peg.3747 and 1006623.3.peg.3748) or (1006623.3.peg.3749 and 1006623.3.peg.3750).
- Peptide L-aspartate + 2-Oxoglutarate + O2 <-> Peptide 3-hydroxy-L-aspartate + CO2 + Succinate in the cytosol. Peptide-L-aspartate,2-oxoglutarate:oxygen oxidoreductase (3-hydroxylating) (EC 1.14.11.16), encoded by 129578.3.peg.1748.
- 2-Demethylmenaquinone 8 + H+ + NADH -> NAD + 2-Demethylmenaquinol 8 in the cytosol. quinone reductase (EC 1.6.5.2, 1.6.5.3), encoded by 1006623.3.peg.1508.
- 2-Demethylmenaquinone 8 + S-Adenosyl-L-methionine -> H+ + S-Adenosyl-homocysteine + Menaquinone 8 in the cytosol. S-adenosylmethione:2-demethylmenaquinone methyltransferase, no gene assigned.
- Calmodulin L-lysine + S-Adenosyl-L-methionine <-> S-Adenosyl-homocysteine + H+ + Calmodulin N6-methyl-L-lysine in the cytosol. S-Adenosyl-L-methionine:calmodulin-L-lysine N6-methyltransferase (EC 2.1.1.60), encoded by 1006623.3.peg.4040.
- Phospholipid olefinic fatty acid + S-Adenosyl-L-methionine <-> S-Adenosyl-homocysteine + Phospholipid methylene fatty acid + H+ in the cytosol. S-Adenosyl-L-methionine:unsaturated-phospholipid methyltransferase (methenylating) (EC 2.1.1.16), encoded by 1006623.3.peg.1125.
- S-Adenosyl-homocysteine + Menaquinone 7 + H+ -> S-Adenosyl-L-methionine + 2dmmq7 in the cytosol. S-adenosylmethione:2-demthylmenaquinone methyltransferase (menaquinone 7), no gene assigned.
- S + S-Adenosyl-L-methionine + Dethiobiotin -> H+ + 5'-Deoxyadenosine + L-Methionine + BIOT in the cytosol. Biotin synthase (EC 2.8.1.6), encoded by 1006623.3.peg.1192.
- H2O + Biotin amide <-> BIOT + NH3 in the cytosol. Biotin-amide amidohydrolase (EC 3.5.1.12), encoded by 1006623.3.peg.1370.
- Tetrahydropteroyltri-L-glutamate + S-Adenosyl-L-methionine -> S-Adenosyl-homocysteine + 5-Methyltetrahydropteroyltri-L-glutamate + H+ in the cytosol. Methyltransferase (EC 2.1.1.-), encoded by 1006623.3.peg.1851.
- 2-(3-Carboxy-3-aminopropyl)-L-histidine + S-Adenosyl-L-methionine <-> 2-[3-Carboxy-3-(methylammonio)propyl]-L-histidine + S-Adenosyl-homocysteine + H+ in the cytosol. S-Adenosyl-L-methionine:2-(3-carboxy-3-aminopropyl)-L-histidine methyltransferase (EC 2.1.1.98), encoded by 1283284.3.peg.3149.
- S-Adenosyl-L-methionine + tRNA guanine <-> tRNA containing N7-methylguanine + S-Adenosyl-homocysteine in the cytosol. S-Adenosyl-L-methionine:tRNA (guanine-N7-)-methyltransferase (EC 2.1.1.33), encoded by 1895698.3.peg.2612.
- S-Adenosyl-L-methionine + Anhalonidine <-> S-Adenosyl-homocysteine + H+ + Anhalonine in the cytosol. S-Adenosyl-L-methionine:Anhalonidine O-methyltransferase (EC 2.1.1.-), encoded by 1920107.3.peg.3600.
- 2-Hexaprenyl-6-hydroxyphenol + S-Adenosyl-L-methionine <-> S-Adenosyl-homocysteine + 2-Hexaprenyl-6-methoxyphenol + H+ in the cytosol. rxn03389 (EC 2.1.1.-), encoded by 1920107.3.peg.3600.
- H2O + Cobalt-precorrin 5 + S-Adenosyl-L-methionine <-> S-Adenosyl-homocysteine + Cobalt-precorrin 6 + H+ + Acetaldehyde in the cytosol. precorrin-5 C1-methyltransferase (EC 2.1.1.-), encoded by 1920107.3.peg.3600.
- 2dmmq7 + PPi + NADH + CO2 + H+ -> 1-4-Dihydroxy-2-naphthoate + all-trans-Heptaprenyl diphosphate + NAD in the cytosol. 1,4-dihydroxy-2-naphthoate octaprenyltransferase, no gene assigned.
- Isopentenyldiphosphate + all-trans-Heptaprenyl diphosphate -> Farnesylfarnesylgeraniol + H+ + PPi in the cytosol. rxn12008 (EC 2.5.1.-), encoded by 1006623.3.peg.490.
- H+ + Menaquinone 8 + NADH -> Menaquinol 8 + NAD in the cytosol. NADH dehydrogenase (menaquinone-8 & 0 protons) (EC 1.6.5.3), encoded by 1006623.3.peg.1508.
- Menaquinone 8 + L-Malate -> Oxaloacetate + Menaquinol 8 in the cytosol. Malate dehydrogenase (menaquinone 8 as acceptor) (EC 1.1.99.16), encoded by 1283284.3.peg.51.
- Citrate <-> Oxaloacetate + Acetate in the cytosol. citrate oxaloacetate-lyase (forming acetate from the pro-S carboxymethyl group of citrate) (EC 4.1.3.6), encoded by 1283284.3.peg.2004 or 1283284.3.peg.2003 or 1283284.3.peg.2005.
- 3,4-Dihydroxypyridine + O-Acetyl-L-serine <-> 2 H+ + 3-(3,4-Dihydroxypyridin-1-yl)-L-alanine + Acetate in the cytosol. O3-Acetyl-L-serine acetate-lyase (adding 3,4-dihydroxypyridin-1-yl) (EC 2.5.1.52), encoded by 1006623.3.peg.3196.
- 1-Alkyl-2-acetyl-sn-glycerol + H2O <-> H+ + 1-Alkyl-sn-glycerol + Acetate in the cytosol. 2-Acetyl-1-alkyl-sn-glycerol acetylhydrolase (EC 3.1.1.71), encoded by 1416627.3.peg.1848.
- Menaquinone 8 + Glycolate -> Menaquinol 8 + Glyoxalate in the cytosol. Glycolate oxidase, encoded by 129578.3.peg.991 and 129578.3.peg.990 and 129578.3.peg.989.
- Glyoxalate + H2O + NAD <-> Oxalate + 2 H+ + NADH in the cytosol. aldehyde dehydrogenase (glyoxylate, NAD), encoded by 1006623.3.peg.2987 or 1006623.3.peg.926 or 1006623.3.peg.2716 or 1006623.3.peg.1741.
- Glycolate + Ubiquinone-8 <-> Glyoxalate + Ubiquinol-8 in the cytosol. Glycolate oxidase, encoded by 129578.3.peg.989 and 129578.3.peg.990 and 129578.3.peg.991.
- L-Lactate + Menaquinone 8 -> Menaquinol 8 + Pyruvate in the cytosol. L-Lactate dehydrogenase (menaquinone) (EC 1.1.2.3), encoded by 1907416.3.peg.2204.
- ALCTT + TPP <-> 2-Hydroxyethyl-ThPP + Pyruvate in the cytosol. 2-Acetolactate pyruvate-lyase (carboxylating) (EC 2.2.1.6), encoded by (1006623.3.peg.67 or 1006623.3.peg.737) and (1006623.3.peg.65 or 1006623.3.peg.738).
- CO2 + H+ + Reducedferredoxin + Acetyl-CoA <-> Pyruvate + Oxidizedferredoxin + CoA in the cytosol. pyruvate ferredoxin oxidoreductase (EC 1.2.7.1), encoded by 105751.6.peg.2435 or 105751.6.peg.881.
- Pyruvate + SHCHC + CO2 -> Isochorismate + 2-Oxoglutarate + H+ in the cytosol. menaquinone biosynthesis protein-related (EC 2.5.1.64, 4.1.1.71, 4.1.3.-), no gene assigned.
- N-Methyl-2-oxoglutaramate + H2O <-> Methanamine + 2-Oxoglutarate in the cytosol. N-Methyl-2-oxoglutaramate methylamidohydrolase (EC 3.5.1.36), encoded by 1006623.3.peg.2720.
- Lipoamide + H+ + 2-Oxoglutarate <-> CO2 + S-Succinyldihydrolipoamide in the cytosol. 2-oxoglutarate:[dihydrolipoyllysine-residue succinyltransferase]-lipoyllysine 2-oxidoreductase (decarboxylating, acceptor-succinylating) (EC 1.2.4.2), encoded by 1903694.3.peg.2681.
- 1-(4-Hydroxyphenyl)-2-(methylamino)ethanol <-> Methanamine + 4-Hydroxyphenylacetaldehyde in the cytosol. 1-(4-Hydroxyphenyl)-2-(methylamino)ethanol hydro-lyase (EC 4.2.1.88), encoded by 1006623.3.peg.3021.
- H2O + N-Methylhexanamide <-> Hexanoate + Methanamine in the cytosol. N-Methylhexanamide amidohydrolase (EC 3.5.1.39), encoded by 1006623.3.peg.2784.
- H+ + NADP + Reducedferredoxin <-> NADPH + Oxidizedferredoxin in the cytosol. Ferredoxin:NADP+ oxidoreductase (EC 1.18.1.2), encoded by 1006623.3.peg.648.
- 2-Hydroxyethyl-ThPP + 2-Oxobutyrate <-> 2-Aceto-2-hydroxybutanoate + TPP in the cytosol. (S)-2-Aceto-2-hydroxybutanoate pyruvate-lyase (carboxylating) (EC 2.2.1.6), encoded by (1006623.3.peg.67 or 1006623.3.peg.737) and (1006623.3.peg.738 or 1006623.3.peg.65).
- 2-Demethylmenaquinone 8 + Glycolate -> Glyoxalate + 2-Demethylmenaquinol 8 in the cytosol. Glycolate oxidase, encoded by 129578.3.peg.989 and 129578.3.peg.991 and 129578.3.peg.990.
- Glycerol-3-phosphate + CDP-1,2-dioctadecanoylglycerol <-> CMP + Phosphatidylglycerophosphate dioctadecanoyl in the cytosol. Phosphatidylglycerol synthase (n-C18:0) (EC 2.7.8.5), encoded by 1006623.3.peg.1291.
- Phosphatidylglycerophosphate dioctadecanoyl + H2O -> Phosphatidylglycerol dioctadecanoyl + H+ + Phosphate in the cytosol. phosphatidylglycerol phosphate phosphatase (n-C18:0) (EC 3.1.3.27), encoded by 1006623.3.peg.253.
- 2 Phosphatidylglycerol dioctadecanoyl -> Glycerol + Stearoylcardiolipin (B. subtilis) in the cytosol. stearoyl-cardiolipin synthase, no gene assigned.
- 2-hexadecanoyl-sn-glycerol 3-phosphate + H2O <-> Palmitate + Glycerol-3-phosphate + 2 H+ in the cytosol. Lysophospholipase L2 (2-acylglycerophosphotidate, n-C16:0) (EC 3.1.1.5), encoded by 1006623.3.peg.3911.
- Myristoyl-ACP + Glycerol-3-phosphate -> 1-tetradecanoyl-sn-glycerol 3-phosphate + ACP in the cytosol. glycerol-3-phosphate acyltransferase (C14:0) (EC 2.3.1.15), encoded by 1006623.3.peg.3988.
- Glycerol-3-phosphate + 2 H+ + Octadecenoyl-ACP -> ACP + 1-octadec-11-enoyl-sn-glycerol 3-phosphate in the cytosol. glycerol-3-phosphate acyltransferase (C18:1) (EC 2.3.1.15), encoded by 1006623.3.peg.3988.
- CDP-1,2-ditetradec-7-enoylglycerol + Glycerol-3-phosphate <-> CMP + Phosphatidylglycerophosphate ditetradec-7-enoyl in the cytosol. Phosphatidylglycerol synthase (n-C14:1) (EC 2.7.8.5), encoded by 1006623.3.peg.1291.
- Phosphatidylglycerophosphate ditetradec-7-enoyl + H2O -> Phosphate + H+ + Phosphatidylglycerol ditetradec-7-enoyl in the cytosol. phosphatidylglycerol phosphate phosphatase (n-C14:1) (EC 3.1.3.27), encoded by 1006623.3.peg.253.
- 2-tetradecanoyl-sn-glycerol 3-phosphate + H2O <-> Myristic acid + Glycerol-3-phosphate + 2 H+ in the cytosol. Lysophospholipase L2 (2-acylglycerophosphotidate, n-C14:0) (EC 3.1.1.5), encoded by 1006623.3.peg.3911.
- Glycerol-3-phosphate + 2 H+ + Tetradecenoyl-ACP -> 1-tetradec-7-enoyl-sn-glycerol 3-phosphate + ACP in the cytosol. glycerol-3-phosphate acyltransferase (C14:1) (EC 2.3.1.15), encoded by 1006623.3.peg.3988.
- H2O + 1-tetradec-7-enoyl-sn-glycerol 3-phosphate -> Glycerol-3-phosphate + 2 H+ + tetradecenoate in the cytosol. Lysophospholipase L1 (2-acylglycerophosphotidate, n-C14:1) (periplasm) (EC 3.1.1.5), encoded by 1006623.3.peg.3911.
- Glycerol-3-phosphate + H+ + Palmitoyl-CoA -> CoA + 1-hexadecanoyl-sn-glycerol 3-phosphate in the cytosol. glycerol-3-phosphate: acyl-coa acyltransferase (16:0) (EC 2.3.1.15), encoded by 1006623.3.peg.3988.
- CDP-1,2-ditetradecanoylglycerol + Glycerol-3-phosphate <-> Phosphatidylglycerophosphate ditetradecanoyl + CMP in the cytosol. Phosphatidylglycerol synthase (n-C14:0) (EC 2.7.8.5), encoded by 1006623.3.peg.1291.
- Phosphatidylglycerophosphate ditetradecanoyl + H2O -> Phosphate + Phosphatidylglycerol ditetradecanoyl + H+ in the cytosol. phosphatidylglycerol phosphate phosphatase (n-C14:0) (EC 3.1.3.27), encoded by 1006623.3.peg.253.
- Glycerol-3-phosphate + 2 H+ + Hexadecenoyl-ACP -> ACP + 1-hexadec-9-enoyl-sn-glycerol 3-phosphate in the cytosol. glycerol-3-phosphate acyltransferase (C16:1) (EC 2.3.1.15), encoded by 1006623.3.peg.3988.
- H2O + 1-hexadec-9-enoyl-sn-glycerol 3-phosphate <-> hexadecenoate + 2 H+ + Glycerol-3-phosphate in the cytosol. Lysophospholipase L1 (2-acylglycerophosphotidate, n-C16:1) (periplasm) (EC 3.1.1.5), encoded by 1006623.3.peg.3911.
- 2 H+ + Glycerol-3-phosphate + Palmitoyl-ACP -> ACP + 1-hexadecanoyl-sn-glycerol 3-phosphate in the cytosol. glycerol-3-phosphate acyltransferase (C16:0) (EC 2.3.1.15), encoded by 1006623.3.peg.3988.
- Glycerol-3-phosphate + CDP-1,2-diisotetradecanoylglycerol <-> Diisotetradecanoylphosphatidylglycerophosphate + CMP in the cytosol. isotetradecanoyl-CDPdiacylglycerol:sn-glycerol-3-phosphate 3-phosphatidyltransferase (EC 2.7.8.5), encoded by 1006623.3.peg.1291.
- Diisotetradecanoylphosphatidylglycerophosphate + H2O -> H+ + Diisotetradecanoylphosphatidylglycerol + Phosphate in the cytosol. isotetradecanoyl-Phosphatidylglycerophosphate phosphohydrolase (EC 3.1.3.27), encoded by 1006623.3.peg.253.
- CDP-1,2-didodecanoylglycerol + Glycerol-3-phosphate <-> CMP + Phosphatidylglycerophosphate didodecanoyl in the cytosol. Phosphatidylglycerol synthase (n-C12:0) (EC 2.7.8.5), encoded by 1006623.3.peg.1291.
- Phosphatidylglycerophosphate didodecanoyl + H2O -> H+ + Phosphate + Phosphatidylglycerol didodecanoyl in the cytosol. phosphatidylglycerol phosphate phosphatase (n-C14:0) (EC 3.1.3.27), encoded by 1006623.3.peg.253.
- CDP-1,2-dihexadec-9-enoylglycerol + Glycerol-3-phosphate <-> Phosphatidylglycerophosphate dihexadec-9-enoyl + CMP in the cytosol. Phosphatidylglycerol synthase (n-C16:1) (EC 2.7.8.5), encoded by 1006623.3.peg.1291.
- Phosphatidylglycerophosphate dihexadec-9-enoyl + H2O -> H+ + Phosphate + Phosphatidylglycerol dihexadec-9-enoyl in the cytosol. phosphatidylglycerol phosphate phosphatase (n-C16:1) (EC 3.1.3.27), encoded by 1006623.3.peg.253.
- H2O + 1-Acyl-sn-glycero-3-phosphoethanolamine hexadec-9-enoyl <-> hexadecenoate + H+ + Glycerophosphoethanolamine in the cytosol. Lysophospholipase L1 (2-acylglycerophosphoethanolamine, n-C16:1) (periplasm) (EC 3.1.1.5), encoded by 1006623.3.peg.3911.
- 2-Acyl-sn-glycero-3-phosphoethanolamine dodecanoyl + H2O <-> H+ + Glycerophosphoethanolamine + ddca in the cytosol. Lysophospholipase L2 (2-acylglycerophosphoethanolamine, n-C12:0) (EC 3.1.1.5), encoded by 1006623.3.peg.3911.
- L-2-Lysophosphatidylethanolamine + H2O <-> H+ + Glycerophosphoethanolamine + octadecenoate in the cytosol. Lysophospholipase L1 (2-acylglycerophosphoethanolamine, n-C18:1) (periplasm) (EC 3.1.1.5), encoded by 1006623.3.peg.3911.
- 2-Acyl-sn-glycero-3-phosphoethanolamine (n-C16:0) + H2O <-> Palmitate + H+ + Glycerophosphoethanolamine in the cytosol. Lysophospholipase L2 (2-acylglycerophosphoethanolamine, n-C16:0) (EC 3.1.1.5), encoded by 1006623.3.peg.3911.
- H2O + 1-Acyl-sn-glycero-3-phosphoglycerol hexadecanoyl <-> Palmitate + H+ + Glycerophosphoglycerol in the cytosol. Lysophospholipase L1 (2-acylglycerophosphoglycerol, n-C16:0) (periplasm) (EC 3.1.1.5), encoded by 1006623.3.peg.3911.
- 2-Acyl-sn-glycero-3-phosphoglycerol hexadecanoyl + H2O <-> Glycerophosphoglycerol + Palmitate + H+ in the cytosol. Lysophospholipase L2 (2-acylglycerophosphoglycerol, n-C16:0) (EC 3.1.1.5), encoded by 1006623.3.peg.3911.
- H2O + 1-Acyl-sn-glycero-3-phosphoethanolamine hexadecanoyl <-> Palmitate + H+ + Glycerophosphoethanolamine in the cytosol. Lysophospholipase L1 (2-acylglycerophosphoethanolamine, n-C16:0) (periplasm) (EC 3.1.1.5), encoded by 1006623.3.peg.3911.
- 2-Acyl-sn-glycero-3-phosphoethanolamine octadec-11-enoyl + H2O <-> H+ + octadecenoate + Glycerophosphoethanolamine in the cytosol. Lysophospholipase L2 (2-acylglycerophosphoethanolamine, n-C18:1) (EC 3.1.1.5), encoded by 1006623.3.peg.3911.
- 2-Acyl-sn-glycero-3-phosphoethanolamine tetradecanoyl + H2O <-> Myristic acid + H+ + Glycerophosphoethanolamine in the cytosol. Lysophospholipase L2 (2-acylglycerophosphoethanolamine, n-C14:0) (EC 3.1.1.5), encoded by 1006623.3.peg.3911.
- H2O + 2-Acyl-sn-glycero-3-phosphoethanolamine (n-C18:0) <-> H+ + ocdca + Glycerophosphoethanolamine in the cytosol. Lysophospholipase L2 (2-acylglycerophosphoethanolamine, n-C18:0) (EC 3.1.1.5), encoded by 1006623.3.peg.3911.
- 1-Acyl-sn-glycero-3-phosphoethanolamine tetradecanoyl + H2O <-> Glycerophosphoethanolamine + H+ + Myristic acid in the cytosol. Lysophospholipase L1 (2-acylglycerophosphoethanolamine, n-C14:0) (periplasm) (EC 3.1.1.5), encoded by 1006623.3.peg.3911.
- H2O + 1-Acyl-sn-glycero-3-phosphoethanolamine dodecanoyl <-> H+ + Glycerophosphoethanolamine + ddca in the cytosol. Lysophospholipase L1 (2-acylglycerophosphoethanolamine, n-C12:0) (periplasm) (EC 3.1.1.5), encoded by 1006623.3.peg.3911.
- 1-Acyl-sn-glycero-3-phosphoethanolamine tetradec-7-enoyl + H2O <-> H+ + Glycerophosphoethanolamine + tetradecenoate in the cytosol. Lysophospholipase L1 (2-acylglycerophosphoethanolamine, n-C14:1) (periplasm) (EC 3.1.1.5), encoded by 1006623.3.peg.3911.
- H2O + 2-Acyl-sn-glycero-3-phosphoethanolamine hexadec-9-enoyl <-> H+ + Glycerophosphoethanolamine + hexadecenoate in the cytosol. Lysophospholipase L2 (2-acylglycerophosphoethanolamine, n-C16:1) (EC 3.1.1.5), encoded by 1006623.3.peg.3911.
- 1-Acyl-sn-glycero-3-phosphoglycerol hexadec-9-enoyl + H2O <-> Glycerophosphoglycerol + H+ + hexadecenoate in the cytosol. Lysophospholipase L1 (2-acylglycerophosphoglycerol, n-C16:1) (periplasm) (EC 3.1.1.5), encoded by 1006623.3.peg.3911.
- H2O + Glycerophosphoglycerol -> Glycerol + Glycerol-3-phosphate + H+ in the cytosol. Glycerophosphodiester phosphodiesterase (Glycerophosphoglycerol) (EC 3.1.4.46), encoded by 1006623.3.peg.3527.
- 2-Acyl-sn-glycero-3-phosphoglycerol dodecanoyl + H2O <-> H+ + Glycerophosphoglycerol + ddca in the cytosol. Lysophospholipase L2 (2-acylglycerophosphoglycerol, n-C12:0) (EC 3.1.1.5), encoded by 1006623.3.peg.3911.
- H2O + 1-Acyl-sn-glycero-3-phosphoglycerol dodecanoyl <-> Glycerophosphoglycerol + H+ + ddca in the cytosol. Lysophospholipase L1 (2-acylglycerophosphoglycerol, n-C12:0) (periplasm) (EC 3.1.1.5), encoded by 1006623.3.peg.3911.
- 1-Acyl-sn-glycero-3-phosphoglycerol octadecanoyl + H2O <-> Glycerophosphoglycerol + H+ + ocdca in the cytosol. Lysophospholipase L1 (2-acylglycerophosphoglycerol, n-C18:0) (periplasm) (EC 3.1.1.5), encoded by 1006623.3.peg.3911.
- H2O + 2-Acyl-sn-glycero-3-phosphoglycerol octadecanoyl <-> Glycerophosphoglycerol + H+ + ocdca in the cytosol. Lysophospholipase L2 (2-acylglycerophosphoglycerol, n-C18:0) (EC 3.1.1.5), encoded by 1006623.3.peg.3911.
- 2 H+ + ocdca + 1-octadecanoyl-sn-glycerol 3-phosphate -> 1,2-dioctadecanoyl-sn-glycerol 3-phosphate + H2O in the cytosol. Phospholipase A2 (phosphatidate, n-C18:0) (periplasm) (EC 3.1.1.4), no gene assigned.
- CTP + 1,2-dioctadecanoyl-sn-glycerol 3-phosphate <-> CDP-1,2-dioctadecanoylglycerol + H+ + PPi in the cytosol. CDP-diacylglycerol synthetase (n-C18:0) (EC 2.7.7.41), encoded by 1006623.3.peg.156 or 1006623.3.peg.2344.
- L-Serine + CDP-1,2-dioctadecanoylglycerol -> 2 H+ + CMP + phosphatidylserine dioctadecanoyl in the cytosol. Phosphatidylserine syntase (n-C18:0) (EC 2.7.8.8), encoded by 1006623.3.peg.1263.
- 2 H+ + phosphatidylserine dioctadecanoyl <-> phosphatidylethanolamine dioctadecanoyl + CO2 in the cytosol. Phosphatidylserine decarboxylase (n-C18:0) (EC 4.1.1.65), encoded by 1006623.3.peg.1213.
- 1,2-Diacyl-sn-glycerol dioctadecanoyl + ATP <-> 1,2-dioctadecanoyl-sn-glycerol 3-phosphate + ADP in the cytosol. diacylglycerol kinase (n-C18:0) (EC 2.7.1.107), encoded by 1006623.3.peg.3620.
- H+ + ocdca + 2-octadecanoyl-sn-glycerol 3-phosphate -> 1,2-dioctadecanoyl-sn-glycerol 3-phosphate + H2O in the cytosol. Phospholipase A1 (phosphatidate, n-C18:0) (periplasm) (EC 3.1.1.32), no gene assigned.
- H2O + 1-Acyl-sn-glycero-3-phosphoglycerol tetradec-7-enoyl <-> Glycerophosphoglycerol + H+ + tetradecenoate in the cytosol. Lysophospholipase L1 (2-acylglycerophosphoglycerol, n-C14:1) (periplasm) (EC 3.1.1.5), encoded by 1006623.3.peg.3911.
- 2-Acyl-sn-glycero-3-phosphoglycerol tetradecanoyl + H2O <-> Myristic acid + H+ + Glycerophosphoglycerol in the cytosol. Lysophospholipase L2 (2-acylglycerophosphoglycerol, n-C14:0) (EC 3.1.1.5), encoded by 1006623.3.peg.3911.
- H2O + 2-Acyl-sn-glycero-3-phosphoglycerol octadec-11-enoyl <-> Glycerophosphoglycerol + H+ + octadecenoate in the cytosol. Lysophospholipase L2 (2-acylglycerophosphoglycerol, n-C18:1) (EC 3.1.1.5), encoded by 1006623.3.peg.3911.
- 1-Acyl-sn-glycero-3-phosphoglycerol tetradecanoyl + H2O <-> Myristic acid + Glycerophosphoglycerol + H+ in the cytosol. Lysophospholipase L1 (2-acylglycerophosphoglycerol, n-C14:0) (periplasm) (EC 3.1.1.5), encoded by 1006623.3.peg.3911.
- 1-Acyl-sn-glycero-3-phosphoglycerol octadec-11-enoyl + H2O <-> Glycerophosphoglycerol + H+ + octadecenoate in the cytosol. Lysophospholipase L1 (2-acylglycerophosphoglycerol, n-C18:1) (periplasm) (EC 3.1.1.5), encoded by 1006623.3.peg.3911.
- 2-Acyl-sn-glycero-3-phosphoglycerol hexadec-9-enoyl + H2O <-> hexadecenoate + Glycerophosphoglycerol + H+ in the cytosol. Lysophospholipase L2 (2-acylglycerophosphoglycerol, n-C16:1) (EC 3.1.1.5), encoded by 1006623.3.peg.3911.
- hexadecenoate + ATP + CoA -> PPi + AMP + Hexadecenoyl-CoA in the cytosol. fatty-acid--CoA ligase (hexadecenoate), peroxisomal, encoded by 1006623.3.peg.649 or 1006623.3.peg.1254 or 1006623.3.peg.1839 or 1006623.3.peg.1862.
- ATP + CoA + octadecenoate -> Octadecenoyl-CoA + PPi + AMP in the cytosol. fatty-acid--CoA ligase (octadecenoate), encoded by 1006623.3.peg.1862 or 1006623.3.peg.1839 or 1006623.3.peg.649 or 1006623.3.peg.1254.
- -> DNA replication in the cytosol. DNA replication, encoded by 1006623.3.peg.3864 and 1006623.3.peg.166 and 1006623.3.peg.4039 and (1006623.3.peg.282 or 1006623.3.peg.3723) and 1006623.3.peg.3165 and 1006623.3.peg.273 and 1006623.3.peg.1482 and (1006623.3.peg.806 or 1006623.3.peg.2288 or 1006623.3.peg.1829) and (1006623.3.peg.3432 or 1006623.3.peg.840) and 1006623.3.peg.195 and 1006623.3.peg.3420 and 1006623.3.peg.3832 and 1006623.3.peg.3375 and 1006623.3.peg.1481 and 1006623.3.peg.3163 and 1006623.3.peg.3162.
- ATP + Guanidinoethyl methyl phosphate <-> ADP + H+ + N'-Phosphoguanidinoethyl methyl phosphate in the cytosol. ATP:guanidinoethyyl-methyl-phosphate phosphotransferase (EC 2.7.3.7), encoded by 1006623.3.peg.3570.
- Succinylbenzoyl-CoA -> CoA + 1-4-Dihydroxy-2-naphthoate in the cytosol. O-Succinylbenzoyl-CoA 1,4-dihydroxy-2-naphthoate-lyase (EC 4.1.3.36), encoded by 1006623.3.peg.2806 or 1006623.3.peg.1624.
- ATP + H+ + ribose-5-phosphate <-> ADP + Ribose 1,5-bisphosphate in the cytosol. ATP:D-ribose-5-phosphate 1-phosphotransferase (EC 2.7.1.18), encoded by 1006623.3.peg.1713.
- Ubiquinone-8 + FADH2 -> Ubiquinol-8 + H+ + FAD in the cytosol. succinate dehyrdogenase, encoded by (1006623.3.peg.3750 and 1006623.3.peg.3749) or 1006623.3.peg.3747 or 1006623.3.peg.3748.
- GT1a + CMP-N-acetylneuraminate <-> GQ1_c + H+ + CMP in the cytosol. rxn03463 (EC 2.4.99.8), encoded by 1006623.3.peg.3536.
- GT1b + Neu5Ac <-> GQ1_c + H2O in the cytosol. Acylneuraminyl hydrolase (EC 3.2.1.18), encoded by 1006623.3.peg.1923.
- H2O + LACT <-> Galactose + D-Glucose in the cytosol. Lactose galactohydrolase (EC 3.2.1.108, 3.2.1.23), encoded by 1006623.3.peg.1717 or 1006623.3.peg.3930 or 1006623.3.peg.3930 or 1006623.3.peg.1717.
- 2 Glucose-1-phosphate + 2 H+ <-> D-Glucose + D-glucose-1,6-biphosphate in the cytosol. D-Glucose-1-phosphate:D-glucose-1-phosphate 6-phosphotransferase (EC 2.7.1.41), encoded by 1006623.3.peg.3285.
- D-Glucose <-> D-Fructose in the cytosol. D-glucose aldose-ketose-isomerase (EC 5.3.1.5), encoded by 1006623.3.peg.184 or 1006623.3.peg.3438.
- alpha-Methyl-D-glucoside + H2O <-> D-Glucose + Methanol in the cytosol. beta-glucosidase (methyl-alpha-D-glucoside) (EC 3.2.1.21), encoded by 1006623.3.peg.1923.
- beta-Methylglucoside + H2O <-> Methanol + D-Glucose in the cytosol. beta-glucosidase (EC 3.2.1.21), encoded by 1006623.3.peg.1923.
- Maltohexaose + Maltose <-> D-Glucose + Maltoheptaose in the cytosol. Amylomaltase (maltohexaose) (EC 2.4.1.25), encoded by 1006623.3.peg.2632.
- Maltoheptaose + Phosphate <-> Maltohexaose + Glucose-1-phosphate in the cytosol. Maltodextrin phosphorylase (maltoheptaose), encoded by 1283284.3.peg.1657.
- Glycogen + Phosphate <-> glycogen(n-1) + Glucose-1-phosphate in the cytosol. 1,4-alpha-glucan-branching enzyme, encoded by 1006623.3.peg.1290.
- Maltopentaose + Phosphate <-> Glucose-1-phosphate + Maltotetraose in the cytosol. Maltodextrin phosphorylase (maltopentaose), encoded by 1283284.3.peg.1657.
- Phosphate + Maltohexaose <-> Maltopentaose + Glucose-1-phosphate in the cytosol. Maltodextrin phosphorylase (maltohexaose), encoded by 1283284.3.peg.1657.
- ADPglucose + glycogen(n-1) <-> ADP + Glycogen in the cytosol. glycogen synthase (ADPGlc) (EC 2.4.1.21), encoded by 1006623.3.peg.2893.
- H2O + GA1 <-> Galactose + GA2 in the cytosol. Gal-beta1->3GalNAc-beta1->4Gal-beta1->4Glc-beta1->1'Cer galactohydrolase (EC 3.2.1.23), encoded by 1006623.3.peg.3930 or 1006623.3.peg.1717.
- GM2 + H2O <-> Neu5Ac + GA2 in the cytosol. rxn06752 (EC 3.2.1.18), encoded by 1006623.3.peg.1923.
- Neu5Ac + LacCer <-> GM3 + H2O in the cytosol. rxn06394 (EC 3.2.1.18), encoded by 1006623.3.peg.1923.
- GT1b + H2O <-> GD1b + Neu5Ac in the cytosol. rxn03467 (EC 3.2.1.18), encoded by 1006623.3.peg.1923.
- GM1 + Neu5Ac <-> H2O + GD1a in the cytosol. rxn06760 (EC 3.2.1.18), encoded by 1006623.3.peg.1923.
- GD1a + CMP-N-acetylneuraminate <-> GT1b + CMP + H+ in the cytosol. rxn03185 (EC 2.4.99.8), encoded by 1006623.3.peg.3536.
- CMP-N-acetylneuraminate + GM1 <-> H+ + GD1b + CMP in the cytosol. rxn06759 (EC 2.4.99.8), encoded by 1006623.3.peg.3536.
- ATP + Nucleoside phosphate <-> ADP + NDP in the cytosol. ATP:nucleoside-phosphate phosphotransferase (EC 2.7.4.4), encoded by 1006623.3.peg.3915.
- ATP + N-Acetyl-D-glucosamine <-> H+ + ADP + N-Acetyl-D-glucosamine1-phosphate in the cytosol. ATP:N-acetyl-D-glucosamine 1-phosphotransferase (EC 2.7.1.162), encoded by 1006623.3.peg.3918.
- ATP + 1,2-Diacyl-sn-glycerol ditetradec-7-enoyl <-> ADP + 1,2-ditetradec-7-enoyl-sn-glycerol 3-phosphate in the cytosol. diacylglycerol kinase (n-C14:1) (EC 2.7.1.107), encoded by 1006623.3.peg.3620.
- CTP + 1,2-ditetradec-7-enoyl-sn-glycerol 3-phosphate <-> PPi + H+ + CDP-1,2-ditetradec-7-enoylglycerol in the cytosol. CDP-diacylglycerol synthetase (n-C14:1) (EC 2.7.7.41), encoded by 1006623.3.peg.156 or 1006623.3.peg.2344.
- L-Serine + CDP-1,2-ditetradec-7-enoylglycerol -> 2 H+ + phosphatidylserine ditetradec-7-enoyl + CMP in the cytosol. Phosphatidylserine syntase (n-C14:1) (EC 2.7.8.8), encoded by 1006623.3.peg.1263.
- 2 H+ + phosphatidylserine ditetradec-7-enoyl <-> phosphatidylethanolamine ditetradec-7-enoyl + CO2 in the cytosol. Phosphatidylserine decarboxylase (n-C14:1) (EC 4.1.1.65), encoded by 1006623.3.peg.1213.
- Formate + ATP + Dihydrofolate <-> Phosphate + 10-Formyldihydrofolate + ADP in the cytosol. Formate:dihydrofolate ligase (ADP-forming) (EC 6.3.4.17), encoded by 1006623.3.peg.4014.
- O-Acetyl-L-serine + trdrd + H2S2O3 -> H+ + Acetate + trdox + Sulfite + L-Cysteine in the cytosol. O3-acetyl-L-serine:thiosulfate 2-amino-2-carboxyethyltransferase (reducing, L-cysteine-forming) (EC 2.5.1.47, 2.5.1.49), encoded by 1006623.3.peg.763.
- Tiglyl-CoA + FADH2 -> H+ + FAD + 2-Methylbutyryl-CoA in the cytosol. Branched-chain acyl-CoA dehydrogenase (EC 1.3.99.12), encoded by 1006623.3.peg.1846.
- NAD + (R)-Mandelate <-> H+ + NADH + Benzoylformate in the cytosol. rxn02687 (EC 1.1.1.379, 1.2.1.-), encoded by 1006623.3.peg.1088 or 1006623.3.peg.1817.
- ATP + Volemulose <-> Sedoheptulose 1-phosphate + ADP in the cytosol. ATP:sedoheptulose 1-phosphotransferase (EC 2.7.1.3), encoded by 1006623.3.peg.3451.
- Riboflavin + NADH + 2 H+ <-> Reduced riboflavin + NAD in the cytosol. reduced-riboflavin:NAD+ oxidoreductase (EC 1.5.1.30, 1.5.1.41), encoded by 1006623.3.peg.1596.
- TTP + NAD <-> dTDP + NADP + H+ in the cytosol. NAD kinase (dTTP) (EC 2.7.1.23), encoded by 1006623.3.peg.3701.
- gly-pro-L + H2O -> L-Proline + Glycine in the cytosol. methionyl aminopeptidase, encoded by 1006623.3.peg.149 or 1006623.3.peg.3468 or 1006623.3.peg.4035 or 1006623.3.peg.3073 or 1006623.3.peg.3072.
- ATP + fa4 + CoA -> fa4coa + PPi + AMP in the cytosol. FACOAL150(anteiso) (EC 6.2.1.3), encoded by 1006623.3.peg.1862 or 1006623.3.peg.1839 or 1006623.3.peg.1254 or 1006623.3.peg.649.
- ATP + 1,2-Diisopentadecanoyl-sn-glycerol <-> ADP + 1,2-diisopentadecanoyl-sn-glycerol 3-phosphate in the cytosol. isopentadecanoyl-Diacylglycerol kinase (EC 2.7.1.107), encoded by 1006623.3.peg.3620.
- 1,2-diisopentadecanoyl-sn-glycerol 3-phosphate + CTP <-> CDP-1,2-diisopentadecanoylglycerol + H+ + PPi in the cytosol. isopentadecanoyl-phosphatidate cytidylyltransferase (EC 2.7.7.41), encoded by 1006623.3.peg.156 or 1006623.3.peg.2344.
- L-Serine + CDP-1,2-diisopentadecanoylglycerol -> 2 H+ + Diisopentadecanoylphosphatidylserine + CMP in the cytosol. isopentadecanoyl-CDPdiacylglycerol-serine O-phosphatidyltransferase (EC 2.7.8.8), encoded by 1006623.3.peg.1263.
- 2 H+ + Diisopentadecanoylphosphatidylserine <-> Diisopentadecanoylphosphatidylethanolamine + CO2 in the cytosol. isopentadecanoyl-phosphatidylserine decarboxylase (EC 4.1.1.65), encoded by 1006623.3.peg.1213.
- H+ + H2O + Biuret <-> CO2 + Urea + NH3 in the cytosol. Biuret amidohydrolase (EC 3.5.1.84), encoded by 1006623.3.peg.3956.
- Agmatine + Urea <-> 1,4-Diguanidinobutane + H2O in the cytosol. 1,4-diguanidinobutane amidinohydrolase (EC 3.5.3.20), encoded by 129578.3.peg.2741.
- D-Ribose <-> D-Ribulose in the cytosol. D-ribose aldose-ketose-isomerase (EC 5.3.1.20), encoded by 1006623.3.peg.1986 or 1006623.3.peg.1578.